L-cysteine biosynthesis in Trabulsiella odontotermitis

Class: Amino-acid biosynthesis. Proteins placed by automatic annotation (unreviewed entries).

Sub-pathway: L-cysteine from L-serine
Step 1 of 2: serine O-acetyltransferase (EC 2.3.1.30). Genes: cysE (GM31_06665, A0A0L0H304)
  L-serine + acetyl-CoA = O-acetyl-L-serine + CoA [RHEA:24560]
Step 2 of 2: cysteine synthase (EC 2.5.1.47). Genes: GM31_08565 (A0A0L0GJ93), cysM (GM31_08590, A0A0L0GJ98)
  O-acetyl-L-serine + hydrogen sulfide = L-cysteine + acetate [RHEA:14829]
